Cell wall organisation > pectin > rhamnogalacturonan I > modification and degradation > alpha-L-arabinofuranosidase activities > bifunctional alpha-L-arabinofuranosidase and beta-D-xylosidase (BXL)
Glycine max, MapMan bin assignment (MapMan store resource 533)

Identifier: 21.3.2.2.4.2
Parent bin: Cell wall organisation > pectin > rhamnogalacturonan I > modification and degradation > alpha-L-arabinofuranosidase activities

Genes assigned to this bin (15):
LOC100817869, LOC100786744, LOC100778624, LOC100783609, LOC100809501, LOC100792948, LOC100812823, LOC100812757, LOC100801565, LOC100798630, LOC100798939, LOC100805839, LOC100780688, LOC100789316, LOC100806310
